Organism: Daucus carota subsp. Sativus
Source: CarrotCyc enzyme list, placed on PMN pathways by enzyme name (computationally predicted pathway/genome database)

Steps:
1. a triacyl-sn-glycerol + H2O => a 1,2-diacyl-sn-glycerol + a fatty acid + H+ (EC 3.1.1.34, 3.1.1.3)
   enzyme: TGL1, encoded by DCAR_018233, DCAR_017108, DCAR_020642, DCAR_021983, DCAR_007647, DCAR_023107, DCAR_007922, DCAR_006585, DCAR_016733, DCAR_023112, DCAR_032260, DCAR_032264, DCAR_007594, DCAR_006141, DCAR_005527, DCAR_007979, DCAR_005708, DCAR_007977, DCAR_007063, DCAR_007781, DCAR_008338, DCAR_013626, DCAR_005578, DCAR_007923, DCAR_007978, DCAR_005528, DCAR_013186, DCAR_031435, DCAR_031436, DCAR_014508, DCAR_031438, DCAR_031442, DCAR_031444, DCAR_031852, DCAR_011547, DCAR_003961, DCAR_010887, DCAR_010890, DCAR_013884, DCAR_015091, DCAR_012914, DCAR_012915, DCAR_003962, DCAR_004762, DCAR_001819, DCAR_011316, DCAR_011654, DCAR_003667, DCAR_004526, DCAR_003879, DCAR_009500, DCAR_000546, DCAR_011514, DCAR_011671, DCAR_004700, DCAR_003200, DCAR_004527, DCAR_001484, DCAR_011661, DCAR_001573, DCAR_010889, DCAR_003213, DCAR_004525, DCAR_004602, DCAR_030944, DCAR_001651, DCAR_012188, DCAR_004523, DCAR_001418, DCAR_029313, DCAR_004030, DCAR_012518, DCAR_003198, DCAR_000645, DCAR_004031, DCAR_004524, DCAR_012268, DCAR_015827, DCAR_031635, DCAR_030469, DCAR_024205, DCAR_009501, DCAR_020256, DCAR_011588, DCAR_016714, DCAR_009499, DCAR_026056, DCAR_026434, DCAR_011345, DCAR_025686, DCAR_020527, DCAR_010888, DCAR_024446, DCAR_016687, DCAR_023113, DCAR_011515, DCAR_017642, DCAR_019252, DCAR_009310, DCAR_025621, DCAR_016179, DCAR_021130, DCAR_016734, DCAR_009375, DCAR_023368, DCAR_023804, DCAR_032326, DCAR_027231, DCAR_021131, DCAR_019738, DCAR_023188, DCAR_028144, DCAR_031136, DCAR_029312, DCAR_023108, DCAR_023111, DCAR_021776, DCAR_028400, DCAR_029787, DCAR_021431
2. a 1,2-diacyl-sn-glycerol + H2O => a 2-acylglycerol + a fatty acid + H+ (EC 3.1.1.116, 3.1.1.79, 3.1.1.34)
   no enzyme is linked to this step in the database
3. a 2-acylglycerol + H2O => glycerol + a fatty acid + H+ (EC 3.1.1.23, 3.1.1.79)
   enzyme: 2-monoacylglycerol acylhydrolase, encoded by DCAR_031737, DCAR_007720, DCAR_014796, DCAR_014500, DCAR_014376, DCAR_010357, DCAR_021284, DCAR_025946, DCAR_029739, DCAR_028013

Genes (130): DCAR_018233, DCAR_017108, DCAR_020642, DCAR_021983, DCAR_007647, DCAR_023107, DCAR_007922, DCAR_006585, DCAR_016733, DCAR_023112, DCAR_032260, DCAR_032264, DCAR_007594, DCAR_006141, DCAR_005527, DCAR_007979, DCAR_005708, DCAR_007977, DCAR_007063, DCAR_007781, DCAR_008338, DCAR_013626, DCAR_005578, DCAR_007923, DCAR_007978, DCAR_005528, DCAR_013186, DCAR_031435, DCAR_031436, DCAR_014508, DCAR_031438, DCAR_031442, DCAR_031444, DCAR_031852, DCAR_011547, DCAR_003961, DCAR_010887, DCAR_010890, DCAR_013884, DCAR_015091, DCAR_012914, DCAR_012915, DCAR_003962, DCAR_004762, DCAR_001819, DCAR_011316, DCAR_011654, DCAR_003667, DCAR_004526, DCAR_003879, DCAR_009500, DCAR_000546, DCAR_011514, DCAR_011671, DCAR_004700, DCAR_003200, DCAR_004527, DCAR_001484, DCAR_011661, DCAR_001573, DCAR_010889, DCAR_003213, DCAR_004525, DCAR_004602, DCAR_030944, DCAR_001651, DCAR_012188, DCAR_004523, DCAR_001418, DCAR_029313, DCAR_004030, DCAR_012518, DCAR_003198, DCAR_000645, DCAR_004031, DCAR_004524, DCAR_012268, DCAR_015827, DCAR_031635, DCAR_030469, DCAR_024205, DCAR_009501, DCAR_020256, DCAR_011588, DCAR_016714, DCAR_009499, DCAR_026056, DCAR_026434, DCAR_011345, DCAR_025686, DCAR_020527, DCAR_010888, DCAR_024446, DCAR_016687, DCAR_023113, DCAR_011515, DCAR_017642, DCAR_019252, DCAR_009310, DCAR_025621, DCAR_016179, DCAR_021130, DCAR_016734, DCAR_009375, DCAR_023368, DCAR_023804, DCAR_032326, DCAR_027231, DCAR_021131, DCAR_019738, DCAR_023188, DCAR_028144, DCAR_031136, DCAR_029312, DCAR_023108, DCAR_023111, DCAR_021776, DCAR_028400, DCAR_029787, DCAR_021431, DCAR_031737, DCAR_007720, DCAR_014796, DCAR_014500, DCAR_014376, DCAR_010357, DCAR_021284, DCAR_025946, DCAR_029739, DCAR_028013

The pathway described above is: triacylglycerol degradation

Identifier: LIPAS-PWY
Synonyms: triacylglyceride degradation; triacylglycerol hydrolysis; lipolysis
Pathway class: Fatty Acid and Lipid Degradation
Linked pathways: a 1-monoglyceride -> monoacylglycerol metabolism; a triglyceride -> diacylglycerol and triacylglycerol biosynthesis
Evidence in the reference record: computational

Summary (from the reference record of this pathway):
Triacylglycerol (TAG) degradation is critical to many plants for which lipids rather than carbohydrates are the major seed storage reserves. The breakdown of the seed storage lipid provides carbon skeletons and energy that can drive postgerminative plant growth before the plant root system and photosynthetic capacity are fully established. TAG degradation occurs in the seed oil body where TAG is deposited and stored. The liberated free fatty acids are transported to glyoxysomes where they are converted to acetyl-CoAs via the beta oxidation pathway (fatty acid β-oxidation II (peroxisome)). The acetyl-CoAs are eventually converted to carbohydrates via glyoxylate cycle (superpathway of glyoxylate cycle and fatty acid degradation). It is generally thought that the hydrolytic attack of TAG primarily occurs at the sn-1 or sn-3 positions but not the sn-2 position. Sn-2 monoacylglycerols are naturally racemized to sn-1 monoacylglycerols to be completely hydrolyzed by monoacylglycerol lipases (pg255 in). Despite the importance of the pathway for plants, there is still not much known about the plant enzymes and genes of the pathway, especially di- and mono-acylglycerol lipases. To date, only an Arabidopsis triacylglycerol lipase has been biochemically and genetically proven to play a role in the breakdown of seed storage TAG during seed germination.
